Glycolysis in Geodermatophilus poikilotrophus

Class: Carbohydrate degradation. Proteins placed by automatic annotation (unreviewed entries).

Sub-pathway: D-glyceraldehyde 3-phosphate and glycerone phosphate from D-glucose
Step 2 of 4: glucose-6-phosphate isomerase (EC 5.3.1.9). Genes: pgi (SAMN04488546_0729, A0A1H9ZQI7), pgi (SAMN04488546_0873, A0A1I0A0X8)
  alpha-D-glucose 6-phosphate = beta-D-fructose 6-phosphate [RHEA:11816]
Step 3 of 4: diphosphate--fructose-6-phosphate 1-phosphotransferase (EC 2.7.1.90). Genes: pfp (SAMN04488546_1201, A0A1I0BD67)
  beta-D-fructose 6-phosphate + diphosphate = beta-D-fructose 1,6-bisphosphate + phosphate + H(+) [RHEA:13613]
Step 3 of 4: 6-phosphofructokinase (EC 2.7.1.11). Genes: pfkA (SAMN04488546_0143, A0A1H9YJH2), pfkA (SAMN04488546_0669, A0A1H9ZLR0)
  beta-D-fructose 6-phosphate + ATP = beta-D-fructose 1,6-bisphosphate + ADP + H(+) [RHEA:16109]
Step 4 of 4: fructose-bisphosphate aldolase (EC 4.1.2.13). Genes: SAMN04488546_3934 (A0A1I0HQ36)
  beta-D-fructose 1,6-bisphosphate = D-glyceraldehyde 3-phosphate + dihydroxyacetone phosphate [RHEA:14729]

Sub-pathway: D-glyceraldehyde 3-phosphate from glycerone phosphate
Step 1 of 1: triose-phosphate isomerase (EC 5.3.1.1). Genes: tpiA (SAMN04488546_0881, A0A1I0A1F7)
  D-glyceraldehyde 3-phosphate = dihydroxyacetone phosphate [RHEA:18585]

Sub-pathway: pyruvate from D-glyceraldehyde 3-phosphate
Step 2 of 5: phosphoglycerate kinase (EC 2.7.2.3). Genes: pgk (SAMN04488546_0882, A0A1I0A1Y0)
  (2R)-3-phosphoglycerate + ATP = (2R)-3-phospho-glyceroyl phosphate + ADP [RHEA:14801]
Step 3 of 5: phosphoglycerate mutase (2,3-diphosphoglycerate-dependent) (EC 5.4.2.11); phosphoglycerate mutase (2,3-diphosphoglycerate-independent) (EC 5.4.2.12). Genes: gpmA (SAMN04488546_3830, A0A1I0HF55)
  (2R)-2-phosphoglycerate = (2R)-3-phosphoglycerate [RHEA:15901]
Step 4 of 5: phosphopyruvate hydratase (EC 4.2.1.11). Genes: eno (SAMN04488546_4506, A0A1I0IKD6)
  (2R)-2-phosphoglycerate = phosphoenolpyruvate + H2O [RHEA:10164]
Step 5 of 5: pyruvate kinase (EC 2.7.1.40). Genes: SAMN04488546_1097 (A0A1I0B4I2)
  pyruvate + ATP = phosphoenolpyruvate + ADP + H(+) [RHEA:18157]
